Organism: Aquilegia oxysepala
Source: MapMan bin assignment (PLAZA 5.0)

ESCRT-mediated sorting (36):
Aqoxy1G00661 Aqoxy1G01133 Aqoxy1G01331 Aqoxy1G01775 Aqoxy1G02583 Aqoxy1G02584 Aqoxy1G02754 Aqoxy1G04123 Aqoxy2G01246 Aqoxy2G01564 Aqoxy2G01722 Aqoxy2G03687 Aqoxy2G04049 Aqoxy3G00284 Aqoxy3G00328 Aqoxy3G00329 Aqoxy3G00395 Aqoxy3G03908 Aqoxy4G00045 Aqoxy4G00150 Aqoxy4G02817 Aqoxy5G00552 Aqoxy5G01501 Aqoxy5G01982 Aqoxy5G02878
Aqoxy6G00309 Aqoxy6G01823_Aqoxy6G01824 Aqoxy6G02156 Aqoxy6G02396 Aqoxy7G00887 Aqoxy7G01282 Aqoxy7G01348 Aqoxy7G01687 Aqoxy7G02082 Aqoxy7G03212 Aqoxy7G03947

Retromer-mediated protein recycling (9):
Aqoxy1G01330 Aqoxy2G00776 Aqoxy2G01075 Aqoxy3G03322 Aqoxy3G04092 Aqoxy4G00734 Aqoxy4G02143 Aqoxy563s001 Aqoxy6G02171

Ubiquitylated cargo adaptation (11):
Aqoxy7G01592 Aqoxy2G02798 Aqoxy7G03830 Aqoxy4G02162 Aqoxy3G02172 Aqoxy3G00256 Aqoxy2G03653 Aqoxy3G02954 Aqoxy5G02301 Aqoxy3G00152 Aqoxy6G00062

Recycling (2):
Aqoxy1G04160 Aqoxy263s001

Clathrin-independent machinery (3):
Aqoxy6G01339, Aqoxy6G01811, Aqoxy7G03546

MapMan bin: Vesicle trafficking > endocytic trafficking
Identifier: 22.4
Parent bin: Vesicle trafficking
Child terms with annotated genes: Vesicle trafficking > endocytic trafficking > ESCRT-mediated sorting (36); Vesicle trafficking > endocytic trafficking > Retromer-mediated protein recycling (9); Vesicle trafficking > endocytic trafficking > ubiquitylated cargo adaptation (11); Vesicle trafficking > endocytic trafficking > endocytic recycling (2); Vesicle trafficking > endocytic trafficking > clathrin-independent machinery (3)
